Plant polysaccharide degradation in Bacteroides thetaiotaomicron ERR2221264
Subsystem of AGORA2 Bacteroides thetaiotaomicron ERR2221264, a genome-scale metabolic model of Bacteroides thetaiotaomicron ERR2221264, version 2.01. It holds 23 reactions and 6 genes.

reaction | equation | compartment | EC | gene rule | PMID
arabinotriose arabinosidase, periplasmatic | Arabinotriose + 2 H2O => 3 L-arabinose | periplasm | - | - | -
Arabinan degradation, extracellular, periplasmatic | Arabinan + 100 H2O => 97 L-arabinose + D-Galactose + 2 D-Galacturonate + L-Rhamnose | periplasm | - | - | -
Arabinogalactan degradation by beta-galactosidase, endo-arabinofuranosidase and beta-glucuronidase, extracellular/periplasmatic,... <Preview truncated at 128 characters> | Larch arabinogalactan + 659 H2O => 92 L-arabinose + 552 D-Galactose + 15 D-glucuronate + 15 H+ | periplasm | - | - | -
Arabinoxylan degradation, gut microbiota specific, periplasmatic | Arabinoxylan + 53 H2O => 18 L-arabinose + 3 D-Galactose + 3 D-glucose + 30 aldehydo-D-xylose | periplasm | - | - | -
alpha-dextrin endo-1,6-alpha-glucosidase/ pullulanase, periplasmatic | Dextran 40, 1,6-alpha-D-Glucan + 40 H2O => 40 Maltose | periplasm | - | - | -
Intracellular endofructanase | H2O + Levanbiose => 2 D-Fructose | cytosol | - | - | -
Beta-galactosidase (galactan), assumed extracellular, periplasmatic | Galactan (ECMDB21653) + 4 H2O => 4 D-Galactose | periplasm | - | - | -
a-galactosidase (melibiose) | H2O + Melibiose => D-Galactose + D-glucose | cytosol | 3.2.1.22 | ERR2221264.contigs.RAST.CDS.4650 or ERR2221264.contigs.RAST.CDS.970 or ERR2221264.contigs.RAST.CDS.4396 or ERR2221264.contigs.RAST.CDS.4394 or ERR2221264.contigs.RAST.CDS.3780 or ERR2221264.contigs.RAST.CDS.2745 | -
a-galactosidase (stachyose) | H2O + Stachyose <=> D-Galactose + Raffinose | cytosol | 3.2.1.22 | ERR2221264.contigs.RAST.CDS.4396 or ERR2221264.contigs.RAST.CDS.970 or ERR2221264.contigs.RAST.CDS.4394 or ERR2221264.contigs.RAST.CDS.3780 or ERR2221264.contigs.RAST.CDS.2745 or ERR2221264.contigs.RAST.CDS.4650 | -
Raffinose galactohydrolase | H2O + Raffinose => D-Galactose + Sucrose | cytosol | 3.2.1.22 | ERR2221264.contigs.RAST.CDS.4650 or ERR2221264.contigs.RAST.CDS.4394 or ERR2221264.contigs.RAST.CDS.2745 or ERR2221264.contigs.RAST.CDS.3780 or ERR2221264.contigs.RAST.CDS.970 or ERR2221264.contigs.RAST.CDS.4396 | -
sucrose hydrolyzing enzyme | H2O + Sucrose => D-Fructose + D-glucose | cytosol | 3.2.1.26 | - | -
Homogalacturonan degradation (citrus HG, 100 residues), periplasmatic | 100 H2O + Homogalacturonan, 100 galacturonate residues. Assumed to be methylated/ acetylated in every 5th residue. Citrus HG consists of 7... <Preview truncated at 128 characters> => 20 Acetate + 100 D-Galacturonate + 20 methanol | periplasm | - | - | -
Inulin degradation, extracellular, periplasmatic | 25 H2O + Chicory inulin => 25 D-Fructose + Kestopentaose (4 fru, 1 glc inulin-type fructo-oligosaccharide) | periplasm | - | - | -
Extracellular levanase, periplasmatic | 249 H2O + Levan, 1000 fructose units => 250 Levantetraose | periplasm | - | - | -
Extracellular levanase, periplasmatic | H2O + Levantetraose => D-Fructose + Levantriose | periplasm | - | - | -
Extracellular levanase, periplasmatic | H2O + Levantriose => D-Fructose + Levanbiose | periplasm | - | - | -
Extracellular levanase, periplasmatic | H2O + Levanbiose => 2 D-Fructose | periplasm | - | - | -
Pectic galactan (potato) diffusion periplasmatic | Pectic galactan (potato), gal: arab-L: rmn: galur = 78: 9: 4: 9 (www.megazyme.com). Assumed to consist of 100 sugars per macromo... <Preview truncated at 128 characters> [extracellular space] <=> Pectic galactan (potato), gal: arab-L: rmn: galur = 78: 9: 4: 9 (www.megazyme.com). Assumed to consist of 100 sugars per macromo... <Preview truncated at 128 characters> [periplasm] | several | - | - | -
Pectic galactan (potato) degradation, extracellular, periplasmatic | 99 H2O + Pectic galactan (potato), gal: arab-L: rmn: galur = 78: 9: 4: 9 (www.megazyme.com). Assumed to consist of 100 sugars per macromo... <Preview truncated at 128 characters> => 2 Acetate + 9 L-arabinose + 78 D-Galactose + 9 D-Galacturonate + 2 methanol + 4 L-Rhamnose | periplasm | - | - | -
Pectin degradation, periplasmatic | 390 H2O + H+ + pectins => 390 D-Galacturonate + 195 methanol | periplasm | - | - | -
Rhamnogalacturonan II degradation, extracellular, periplasmatic | 52 H2O + Wine rhamnogalacturonan II, MW ~ 5-10 kDa, 37% galur, 16% rmn, 3% fuc-L, 11% arab-L, 6% gal, 5% glcur, 4% 2omfuc, 3% 2omxyl, 6% ... <Preview truncated at 128 characters> => 2 2-o-methylfucose (rare sugar in rhamnogalacturonan II) + 2 2-O-methylxylose (rare sugar in rhamnogalacturonan II) + 2 3-deoxy-d-lyxo-heptulosaric acid (rare sugar in rhamnogalacturonan II) + Aceric acid (3-C-carboxy-5-deoxy-l-xylose) (rare sugar in rhamnogalacturonan II) + 3 D-Apiose (rare sugar in rhamnogalacturonan II) + 6 L-arabinose + 2 L-fucose + 3 D-Galactose + 19 D-Galacturonate + 3 D-glucuronate + 2 3-Deoxy-D-manno-2-octulosonate + 8 L-Rhamnose | periplasm | - | - | -
Rhamnogalacturonan I degradation, extracellular, periplasmatic | 979 H2O + Potato rhamnogalacturonan I, MW assumed ~200000, 62 galur, 20 rmn, 12 gal, 3 arab-L, 1 xyl-D (www.megazyme.com, PMID: 16661590) => 30 L-arabinose + 120 D-Galactose + 620 D-Galacturonate + 200 L-Rhamnose + 10 aldehydo-D-xylose | periplasm | - | - | -
Xylotetraose degradation | 4 H2O + Xylooligosaccharide, xylotetraose => 4 aldehydo-D-xylose | cytosol | - | - | -